EMBL GEMs Leisingera daeponensis DSM 23529: Alternate Carbon Metabolism
Organism: Leisingera daeponensis DSM 23529
83 reactions and 76 genes.
The model file names no subsystems; reactions are grouped by the subsystem or pathway that their identifiers have in BiGG, VMH, KEGG or MetaCyc, so a group may be only a fragment of its pathway.

reaction | equation | compartment | EC | gene rule | PMID
2-dehydro-D-gluconate reductase (NADH) | H+ + NADH + 2-Dehydro-D-gluconate => D-Gluconate + NAD+ | cytosol | - | WP_027244427.1 | -
5-dehydro-D-gluconate reductase | 5-Dehydro-D-gluconate + H+ + NADPH <=> D-Gluconate + NADP+ | cytosol | 1.1.1.69 | WP_027245462.1 or WP_027246116.1 | -
2-dehydro-D-gluconate reductase (NADPH) | H+ + NADPH + 2-Dehydro-D-gluconate => D-Gluconate + NADP+ | cytosol | 1.1.1.215 | WP_027244427.1 | -
2hh24dd hydratase | H2O + 2-Hydroxyhepta-2-4-dienedioate => 2,4-Dihydroxyhept-2-enedioate | cytosol | - | WP_027245418.1 | -
2,4-dihydroxyhept-2-ene-1,7-dioic acid aldolase | 2,4-Dihydroxyhept-2-enedioate => Pyruvate + Succinic semialdehyde | cytosol | 4.1.2.52 | WP_027245417.1 | -
2-dehydro-3-deoxy-6-phosphogalactonate aldolase | 2-Dehydro-3-deoxy-D-galactonate 6-phosphate <=> Glyceraldehyde 3-phosphate + Pyruvate | cytosol | 4.1.2.55 | - | -
Methylisocitrate lyase | Methylisocitrate <=> Pyruvate + Succinate | cytosol | 4.1.3.30 | WP_027245394.1 | -
3-oxoacid CoA-transferase (Succinyl-CoA: 3-methylbutanoate) | Succinyl-CoA + 3-Methylbutanoic acid <=> Succinate + Isovaleryl-CoA | cytosol | - | - | -
4-methyl-2-oxopentaoate dehydrogenase (ferredoxin) | 4-Methyl-2-oxopentanoate + CoA + Ferredoxin (oxidized form 4:2) <=> CO2 + H+ + Isovaleryl-CoA + Ferredoxin (reduced form 4:2) | cytosol | - | - | -
Arabinose-5-phosphate isomerase | D-Ribulose 5-phosphate <=> D-Arabinose 5-phosphate | cytosol | 5.3.1.13 | WP_027245273.1 | -
Adenosine hydrolase | Adenosine + H2O => Adenine + D-Ribose | cytosol | 3.2.2.8 | WP_027245531.1 | -
Ribokinase | ATP + D-Ribose => ADP + H+ + Alpha-D-Ribose 5-phosphate | cytosol | 2.7.1.15 | WP_027245227.1 | -
Phosphopentomutase | Alpha-D-Ribose 1-phosphate <=> Alpha-D-Ribose 5-phosphate | cytosol | 5.4.2, 5.4.2.2, 5.4.2.7 | WP_027244193.1 | -
Alcohol dehydrogenase (glycerol) | D-Glyceraldehyde + H+ + NADH <=> Glycerol + NAD+ | cytosol | 1.1.1.72 | WP_027244545.1 or WP_027245820.1 | -
Glycerol kinase | ATP + Glycerol => ADP + Glycerol 3-phosphate + H+ | cytosol | 2.7.1.30 | WP_027245367.1 | -
Glycerol-3-phosphate dehydrogenase (NADP) | Glycerol 3-phosphate + NADP+ <=> Dihydroxyacetone phosphate + H+ + NADPH | cytosol | 1.1.1.94 | WP_027245195.1 | -
Rhamnulose-1-phosphate aldolase | L-Rhamnulose 1-phosphate <=> Dihydroxyacetone phosphate + L-Lactaldehyde | cytosol | 4.1.2.19 | WP_027244203.1 | -
Lactaldehyde dehydrogenase | H2O + L-Lactaldehyde + NAD+ => 2 H+ + L-Lactate + NADH | cytosol | 1.2.1.22 | WP_027244544.1 or WP_027245056.1 or WP_027245480.1 or WP_027245820.1 or WP_084204420.1 | -
Alcohol dehydrogenase (butanol) | NAD+ + Butanol <=> Butanal + H+ + NADH | cytosol | 1.1.1, 1.1.1.- | WP_027244545.1 | -
Aldehyde dehydrogenase (butanal, NAD) | Butanal + H2O + NAD+ => Butyrate (n-C4:0) + 2 H+ + NADH | cytosol | - | WP_027245056.1 | -
Aldehyde dehydrogenase (phenylacetaldehyde, NAD) | H2O + NAD+ + Phenylacetaldehyde <=> 2 H+ + NADH + Phenylacetic acid | cytosol | 1.2.1.5 | WP_027245362.1 or WP_027246215.1 | -
Phenylacetate-CoA ligase | ATP + CoA + Phenylacetic acid => AMP + Phenylacetyl-CoA + Diphosphate | cytosol | 6.2.1.30 | WP_008553457.1 or WP_027245044.1 | -
Ring 1,2-phenylacetyl-CoA epoxidase (NADPH) | H+ + NADPH + O2 + Phenylacetyl-CoA => H2O + NADP+ + Ring 1,2-epoxyphenylacetyl-CoA | cytosol | - | WP_008557480.1 and WP_027244568.1 and WP_027244569.1 and WP_027246222.1 and WP_036760634.1 | -
Ring 1,2-epoxyphenylacetyl-CoA isomerase (oxepin-CoA forming) | Ring 1,2-epoxyphenylacetyl-CoA <=> 2-oxepin-2(3H)-ylideneacetyl-CoA | cytosol | - | WP_027246229.1 | -
Oxepin-CoA hydrolase/ 3-oxo-5,6-dehydrosuberyl-CoA semialdehyde dehydrogenase (NADP+) | 2-oxepin-2(3H)-ylideneacetyl-CoA + 2 H2O + NADP+ => 3-oxo-5,6-dehydrosuberyl-CoA + 2 H+ + NADPH | cytosol | - | WP_027246226.1 | -
3-oxo-5,6-dehydrosuberyl-CoA thiolase | 3-oxo-5,6-dehydrosuberyl-CoA + CoA => 2,3-dehydroadipyl-CoA + Acetyl-CoA | cytosol | 2.3.1.223 | WP_027246220.1 and WP_027246229.1 | -
2,3-dehydroadipyl-CoA hydratase | 2,3-dehydroadipyl-CoA + H2O <=> (3S)-3-Hydroxyadipyl-CoA | cytosol | 4.2.1.17 | - | -
3-hydroxyadipyl-CoA dehydrogenase (NAD+) | (3S)-3-Hydroxyadipyl-CoA + NAD+ <=> H+ + NADH + 3-Oxoadipyl-CoA | cytosol | 1.1.1.35 | - | -
Aldehyde dehydrogenase (propanal, NADP) | H2O + NADP+ + Propanal => 2 H+ + NADPH + Propionate (n-C3:0) | cytosol | - | WP_027245480.1 | -
Acetate-CoA ligase (ADP-forming) | ATP + CoA + Propionate (n-C3:0) => ADP + Phosphate + Propanoyl-CoA | cytosol | 6.2.1.13 | WP_008556639.1 | -
2-methylcitrate synthase | H2O + Oxaloacetate + Propanoyl-CoA => 2-Methylcitrate + CoA + H+ | cytosol | 2.3.3.5 | - | -
2-methylcitrate dehydratase | 2-Methylcitrate => Cis-2-Methylaconitate + H2O | cytosol | 4.2.1.79 | - | -
2-methylisocitrate dehydratase | Cis-2-Methylaconitate + H2O <=> Methylisocitrate | cytosol | 4.2.1.99 | WP_027244048.1 or WP_027246109.1 | -
Phosphate acetyltransferase | Phosphate + Propanoyl-CoA => CoA + Propanoyl phosphate | cytosol | 2.3.1.8 | - | -
Propionate kinase | ADP + Propanoyl phosphate <=> ATP + Propionate (n-C3:0) | cytosol | 2.7.2.15 | WP_027244786.1 | -
L-fucose isomerase | D Arabinose <=> D-Ribulose | cytosol | 5.3.1.3 | WP_027245225.1 | -
3,5-cyclic-nucleotide phosphodiesterase | H2O + Cyclic diguanosine monophosphate => H+ + 5-Phosphoguanylyl(3->5)guanosine | cytosol | - | WP_008555716.1 or WP_008556381.1 or WP_027243700.1 or WP_027244885.1 | -
Cytidine hydrolase | Cytidine + H2O => Cytosine + D-Ribose | cytosol | 3.2.2.8 | WP_027245531.1 | -
Deoxyribokinase | ATP + Deoxyribose => 2-Deoxy-D-ribose 5-phosphate + ADP + H+ | cytosol | 2.7.1.15 | WP_027245227.1 | -
Deoxyribose-phosphate aldolase | 2-Deoxy-D-ribose 5-phosphate => Acetaldehyde + Glyceraldehyde 3-phosphate | cytosol | 4.1.2.4 | WP_027245055.1 | -
Aldehyde dehydrogenase (acetaldehyde, NAD) | Acetaldehyde + H2O + NAD+ => Acetate + 2 H+ + NADH | cytosol | 1.2.1.5 | WP_027244484.1 or WP_027245056.1 or WP_027245362.1 or WP_027245480.1 or WP_027245544.1 or WP_027245985.1 or WP_027246081.1 or WP_084204420.1 | -
Aldehyde dehydrogenase (acetaldehyde, NADP) | Acetaldehyde + H2O + NADP+ => Acetate + 2 H+ + NADPH | cytosol | 1.2.1.5 | WP_027245362.1 or WP_027245480.1 | -
Phosphopentomutase 2 (deoxyribose) | 2-Deoxy-D-ribose 1-phosphate <=> 2-Deoxy-D-ribose 5-phosphate | cytosol | 5.4.2.7 | WP_027244193.1 | -
D(-)-tartrate dehydratase | D-tartrate => H2O + Oxaloacetate | cytosol | 4.2.1.81 | WP_027244206.1 | -
Fatty acid oxidation (Butanoyl-CoA ) | Butanoyl-CoA + FAD + H2O + NAD+ => Acetoacetyl-CoA + FADH2 + H+ + NADH | cytosol | - | - | -
Beta-fructofuranosidase | H2O + Sucrose 6-phosphate => D-Fructose + D-Glucose 6-phosphate | cytosol | 3.2.1.26 | - | -
Hexokinase (D-fructose:ATP) | ATP + D-Fructose => ADP + D-Fructose 6-phosphate + H+ | cytosol | 2.7.1.4 | WP_027244778.1 | -
Mannose-6-phosphate isomerase | D-Mannose 6-phosphate <=> D-Fructose 6-phosphate | cytosol | 5.3.1.8 | - | -
Phosphoglucomutase | D-Glucose 1-phosphate <=> D-Glucose 6-phosphate | cytosol | 5.4.2.5 | WP_027244815.1 | -
Formyl-CoA Transferase | Formyl-CoA + Oxalate <=> Formate + Oxalyl-CoA | cytosol | 2.8.3.16 | WP_027243872.1 | -
Glycerol-2-phosphate phosphatase | Glycerol 2-phosphate + H2O => Glycerol + Phosphate | cytosol | 3.1.3.19 | WP_008557303.1 | -
Galactonate dehydratase | D-Galactonate => 2-Dehydro-3-deoxy-D-galactonate + H2O | cytosol | 4.2.1.6 | WP_027246027.1 | -
2-dehydro-3-deoxygalactonokinase | 2-Dehydro-3-deoxy-D-galactonate + ATP => 2-Dehydro-3-deoxy-D-galactonate 6-phosphate + ADP + H+ | cytosol | 2.7.1.58 | WP_027243299.1 | -
Hydroxypyruvate isomerase | Hydroxypyruvate <=> 2-Hydroxy-3-oxopropanoate | cytosol | 5.3.1.22 | WP_027245383.1 | -
Tartronate semialdehyde reductase | 2-Hydroxy-3-oxopropanoate + H+ + NADH <=> (R)-Glycerate + NAD+ | cytosol | 1.1.1.60 | WP_008555670.1 or WP_027243466.1 | -
Hydroxypyruvate reductase (NADH) | H+ + Hydroxypyruvate + NADH => (R)-Glycerate + NAD+ | cytosol | 1.1.1.81 | WP_008556385.1 or WP_027244427.1 or WP_027244536.1 or WP_027245611.1 | -
Hydroxypyruvate reductase (NADPH) | H+ + Hydroxypyruvate + NADPH => (R)-Glycerate + NADP+ | cytosol | 1.1.1.81 | WP_027244427.1 or WP_027245611.1 | -
Ketoinositol reductase | Myo-Inositol + NADP+ <=> H+ + NADPH + 2-Inosose | cytosol | - | WP_027246168.1 | -
Maltodextrin phosphorylase (maltoheptaose) | Maltoheptaose + Phosphate <=> D-Glucose 1-phosphate + Maltohexaose | cytosol | 2.4.1.1 | - | -
Maltodextrin phosphorylase (maltopentaose) | Maltopentaose + Phosphate <=> D-Glucose 1-phosphate + Maltotetraose | cytosol | 2.4.1.1 | - | -
Maltodextrin phosphorylase (maltohexaose) | Maltohexaose + Phosphate <=> D-Glucose 1-phosphate + Maltopentaose | cytosol | 2.4.1.1 | - | -
Maltodextrin glucosidase (maltotetraose) | H2O + Maltotetraose => D-Glucose + Maltotriose | cytosol | - | - | -
Maltodextrin glucosidase (maltotriose) | H2O + Maltotriose => D-Glucose + Maltose | cytosol | 3.2.1.20 | - | -
Methylmalonyl-CoA mutase | Succinyl-CoA => (S)-Methylmalonyl-CoA | cytosol | - | WP_027244280.1 | -
Methylmalonyl-CoA decarboxylase | H+ + (S)-Methylmalonyl-CoA => CO2 + Propanoyl-CoA | cytosol | 4.1.1.9 | - | -
Methylmalonyl-CoA epimerase | (R)-Methylmalonyl-CoA <=> (S)-Methylmalonyl-CoA | cytosol | 5.1.99.1 | WP_008557322.1 or WP_027244656.1 | -
Methylmalonyl-CoA mutase | Succinyl-CoA => (R)-Methylmalonyl-CoA | cytosol | 5.4.99.2 | WP_027244280.1 | -
2-oxopent-4-enoate hydratase | H2O + 2-Oxopent-4-enoate => 4-Hydroxy-2-oxopentanoate | cytosol | 4.2.1.80 | WP_027245418.1 | -
4-hydroxy-2-oxopentanoate aldolase | 4-Hydroxy-2-oxopentanoate => Acetaldehyde + Pyruvate | cytosol | 4.1.3.39 | - | -
Phosphoglycolate phosphatase | 2-Phosphoglycolate + H2O => Glycolate + Phosphate | cytosol | 3.1.3.18 | WP_008556586.1 or WP_027244895.1 or WP_027245404.1 | -
Glycolate oxidase | Glycolate + Ubiquinone-8 => Glyoxylate + Ubiquinol-8 | cytosol | - | (WP_027244851.1 and WP_084204485.1) or (WP_027244849.1 and WP_027244851.1 and WP_084204485.1) | -
Glycolate oxidase | Glycolate + Menaquinone 8 => Glyoxylate + Menaquinol 8 | cytosol | - | (WP_027244851.1 and WP_084204485.1) or (WP_027244849.1 and WP_027244851.1 and WP_084204485.1) | -
Glycolate oxidase | 2-Demethylmenaquinone 8 + Glycolate => 2-Demethylmenaquinol 8 + Glyoxylate | cytosol | - | (WP_027244851.1 and WP_084204485.1) or (WP_027244849.1 and WP_027244851.1 and WP_084204485.1) | -
Phosphomannomutase | D-Mannose 1-phosphate <=> D-Mannose 6-phosphate | cytosol | 5.4.2.8 | WP_027244406.1 | -
L-rhamnose isomerase | L-Rhamnose <=> L-Rhamnulose | cytosol | 5.3.1.14 | - | -
Rhamnulokinase | ATP + L-Rhamnulose => ADP + H+ + L-Rhamnulose 1-phosphate | cytosol | 2.7.1.5 | - | -
Alpha,alpha-trehalase | H2O + Trehalose => 2 D-Glucose | cytosol | 3.2.1.28 | - | -
UDPglucose 4-epimerase | UDPglucose <=> UDPgalactose | cytosol | 5.1.3.2 | WP_027243236.1 or WP_027245266.1 or WP_027245722.1 or WP_084204463.1 | -
Uridine hydrolase | H2O + Uridine => D-Ribose + Uracil | cytosol | 3.2.2.3 | WP_027245531.1 | -
Gamma-glutamyl-gamma aminobutyric acid dehydrogenase | Gamma-glutamyl-gamma-butyraldehyde + H2O + NADP+ <=> Gamma-glutamyl-gamma aminobutyric acid + 2 H+ + NADPH | cytosol | 1.2.1.- | WP_084204420.1 | -
Gamma-glutamyl-gamma-aminobutyric acid hydrolase | Gamma-glutamyl-gamma aminobutyric acid + H2O => 4-Aminobutanoate + L-Glutamate | cytosol | 3.5.1.94 | WP_008555703.1 | -
Gamma glutamyl putrescine synthase | ATP + L-Glutamate + Putrescine => ADP + Gamma-glutamyl-putrescine + H+ + Phosphate | cytosol | 6.3.1.11 | WP_027244228.1 | -
Gamma glutamyl putrescine oxidase | Gamma-glutamyl-putrescine + H2O + O2 => Gamma-glutamyl-gamma-butyraldehyde + Hydrogen peroxide + Ammonium | cytosol | - | WP_027244230.1 | -